Organism: Cucumis sativus
Source: MapMan bin assignment (MapMan store resource 536)

Genes assigned to this bin (1):
- csav3_4g027950

MapMan bin: Vesicle trafficking > retrograde trafficking > vesicle tethering > COG tethering complex > component COG6
Identifier: 22.2.3.1.6
Parent bin: Vesicle trafficking > retrograde trafficking > vesicle tethering > COG tethering complex
